Regulon: Sopen11g018710 targets (part 2 of 2)
Species: Solanum pennellii
Database: PlantRegMap
Method: promoter scan with the factor's binding motif, no further support

Genes with the motif in their promoter, continued:
Sopen06g014670, Sopen06g014710, Sopen06g014810, Sopen06g014940, Sopen06g015030, Sopen06g015210, Sopen06g015220, Sopen06g015230, Sopen06g015260, Sopen06g015270, Sopen06g015340, Sopen06g015360, Sopen06g015570, Sopen06g015600, Sopen06g015610, Sopen06g015840, Sopen06g016390, Sopen06g016400, Sopen06g016430, Sopen06g016460, Sopen06g016510, Sopen06g016520, Sopen06g016830, Sopen06g016970, Sopen06g017040,
Sopen06g017050, Sopen06g017560, Sopen06g017580, Sopen06g017730, Sopen06g017770, Sopen06g017920, Sopen06g018180, Sopen06g018190, Sopen06g018240, Sopen06g018310, Sopen06g018330, Sopen06g018800, Sopen06g018940, Sopen06g019090, Sopen06g019240, Sopen06g019300, Sopen06g019450, Sopen06g019530, Sopen06g019540, Sopen06g019910, Sopen06g020360, Sopen06g020450, Sopen06g020640, Sopen06g020840, Sopen06g020900,
Sopen06g021200, Sopen06g021310, Sopen06g021390, Sopen06g021550, Sopen06g021720, Sopen06g021750, Sopen06g021790, Sopen06g021810, Sopen06g021980, Sopen06g022160, Sopen06g022200, Sopen06g022260, Sopen06g022270, Sopen06g022280, Sopen06g022410, Sopen06g022890, Sopen06g023150, Sopen06g023370, Sopen06g023530, Sopen06g023560, Sopen06g023690, Sopen06g023710, Sopen06g023950, Sopen06g024090, Sopen06g024100,
Sopen06g024250, Sopen06g024450, Sopen06g024550, Sopen06g024730, Sopen06g024880, Sopen06g024930, Sopen06g025070, Sopen06g025250, Sopen06g025290, Sopen06g025390, Sopen06g025460, Sopen06g025660, Sopen06g025730, Sopen06g025880, Sopen06g026210, Sopen06g026290, Sopen06g026300, Sopen06g026640, Sopen06g026650, Sopen06g026670, Sopen06g026810, Sopen06g027050, Sopen06g027130, Sopen06g027150, Sopen06g027270,
Sopen06g027730, Sopen06g028020, Sopen06g028230, Sopen06g028550, Sopen06g028560, Sopen06g028570, Sopen06g028680, Sopen06g028730, Sopen06g028960, Sopen06g029040, Sopen06g029270, Sopen06g029460, Sopen06g029660, Sopen06g030190, Sopen06g030200, Sopen06g030230, Sopen06g030260, Sopen06g030390, Sopen06g030460, Sopen06g030470, Sopen06g030490, Sopen06g030580, Sopen06g030700, Sopen06g030830, Sopen06g030840,
Sopen06g030870, Sopen06g030880, Sopen06g031060, Sopen06g031140, Sopen06g031260, Sopen06g031350, Sopen06g031500, Sopen06g032050, Sopen06g032270, Sopen06g032330, Sopen06g032390, Sopen06g032460, Sopen06g032540, Sopen06g033220, Sopen06g033240, Sopen06g033260, Sopen06g033390, Sopen06g033560, Sopen06g033590, Sopen06g033600, Sopen06g033610, Sopen06g033770, Sopen06g033790, Sopen06g033860, Sopen06g033870,
Sopen06g033920, Sopen06g034160, Sopen06g034170, Sopen06g034230, Sopen06g034480, Sopen06g034510, Sopen06g034650, Sopen06g034760, Sopen06g035050, Sopen06g035130, Sopen06g035270, Sopen06g035680, Sopen06g035690, Sopen06g035820, Sopen06g035870, Sopen06g035890, Sopen07g001190, Sopen07g001210, Sopen07g001370, Sopen07g001380, Sopen07g001540, Sopen07g001550, Sopen07g001830, Sopen07g002180, Sopen07g002210,
Sopen07g002420, Sopen07g002580, Sopen07g002660, Sopen07g002910, Sopen07g003040, Sopen07g003100, Sopen07g003150, Sopen07g003180, Sopen07g003300, Sopen07g003390, Sopen07g003860, Sopen07g004050, Sopen07g004070, Sopen07g004260, Sopen07g004570, Sopen07g004790, Sopen07g004810, Sopen07g005120, Sopen07g005190, Sopen07g005370, Sopen07g005440, Sopen07g005460, Sopen07g005670, Sopen07g005760, Sopen07g006100,
Sopen07g006120, Sopen07g006200, Sopen07g006410, Sopen07g006620, Sopen07g006640, Sopen07g006750, Sopen07g006820, Sopen07g006880, Sopen07g006910, Sopen07g006920, Sopen07g006960, Sopen07g007130, Sopen07g007230, Sopen07g007320, Sopen07g007330, Sopen07g007340, Sopen07g007380, Sopen07g007460, Sopen07g007510, Sopen07g007560, Sopen07g007610, Sopen07g007670, Sopen07g007680, Sopen07g007700, Sopen07g007730,
Sopen07g007780, Sopen07g007830, Sopen07g007940, Sopen07g007970, Sopen07g008100, Sopen07g008220, Sopen07g008230, Sopen07g008270, Sopen07g008280, Sopen07g008310, Sopen07g008450, Sopen07g008720, Sopen07g008740, Sopen07g008880, Sopen07g008950, Sopen07g009080, Sopen07g009090, Sopen07g009360, Sopen07g009380, Sopen07g009390, Sopen07g009400, Sopen07g009430, Sopen07g009440, Sopen07g009450, Sopen07g009460,
Sopen07g009480, Sopen07g009490, Sopen07g009510, Sopen07g009520, Sopen07g009530, Sopen07g009690, Sopen07g009760, Sopen07g009870, Sopen07g009930, Sopen07g010110, Sopen07g010150, Sopen07g010400, Sopen07g010570, Sopen07g010630, Sopen07g010720, Sopen07g010750, Sopen07g010850, Sopen07g010890, Sopen07g010980, Sopen07g011490, Sopen07g011560, Sopen07g011690, Sopen07g011810, Sopen07g011860, Sopen07g012050,
Sopen07g012080, Sopen07g012120, Sopen07g012190, Sopen07g012460, Sopen07g012490, Sopen07g012560, Sopen07g012820, Sopen07g012960, Sopen07g013040, Sopen07g013120, Sopen07g013210, Sopen07g013330, Sopen07g013350, Sopen07g013400, Sopen07g013610, Sopen07g013620, Sopen07g013860, Sopen07g014000, Sopen07g014080, Sopen07g014120, Sopen07g014280, Sopen07g014290, Sopen07g014390, Sopen07g014420, Sopen07g014550,
Sopen07g014600, Sopen07g014630, Sopen07g014640, Sopen07g014890, Sopen07g015060, Sopen07g015310, Sopen07g015430, Sopen07g015540, Sopen07g015660, Sopen07g015770, Sopen07g015790, Sopen07g016000, Sopen07g016040, Sopen07g016060, Sopen07g016070, Sopen07g016110, Sopen07g016130, Sopen07g016230, Sopen07g016290, Sopen07g016330, Sopen07g016350, Sopen07g016440, Sopen07g016450, Sopen07g016560, Sopen07g016990,
Sopen07g017030, Sopen07g017200, Sopen07g017240, Sopen07g017250, Sopen07g017440, Sopen07g017460, Sopen07g017810, Sopen07g017820, Sopen07g017830, Sopen07g017840, Sopen07g017920, Sopen07g017990, Sopen07g018020, Sopen07g018250, Sopen07g018320, Sopen07g018330, Sopen07g018340, Sopen07g018410, Sopen07g018530, Sopen07g018880, Sopen07g018930, Sopen07g019000, Sopen07g019290, Sopen07g019360, Sopen07g019560,
Sopen07g019600, Sopen07g019700, Sopen07g019710, Sopen07g019790, Sopen07g019840, Sopen07g019880, Sopen07g020030, Sopen07g020080, Sopen07g020470, Sopen07g020540, Sopen07g020650, Sopen07g020670, Sopen07g020870, Sopen07g020950, Sopen07g020970, Sopen07g021050, Sopen07g021210, Sopen07g021220, Sopen07g021400, Sopen07g021510, Sopen07g021530, Sopen07g021660, Sopen07g021770, Sopen07g021860, Sopen07g021880,
Sopen07g021980, Sopen07g022130, Sopen07g022170, Sopen07g022400, Sopen07g022550, Sopen07g023120, Sopen07g023190, Sopen07g023350, Sopen07g023510, Sopen07g023550, Sopen07g023610, Sopen07g023670, Sopen07g023700, Sopen07g023980, Sopen07g024100, Sopen07g024170, Sopen07g024230, Sopen07g024300, Sopen07g024440, Sopen07g024570, Sopen07g024590, Sopen07g024850, Sopen07g025000, Sopen07g025040, Sopen07g025080,
Sopen07g025090, Sopen07g025190, Sopen07g025330, Sopen07g025510, Sopen07g025740, Sopen07g026220, Sopen07g026370, Sopen07g026380, Sopen07g026440, Sopen07g026750, Sopen07g027000, Sopen07g027460, Sopen07g027520, Sopen07g027530, Sopen07g027660, Sopen07g028110, Sopen07g028140, Sopen07g028320, Sopen07g028970, Sopen07g029200, Sopen07g029420, Sopen07g029450, Sopen07g029490, Sopen07g029580, Sopen07g029810,
Sopen07g029930, Sopen07g030310, Sopen07g030480, Sopen07g030680, Sopen07g031070, Sopen07g031320, Sopen07g031330, Sopen07g031510, Sopen07g031580, Sopen07g031660, Sopen07g031860, Sopen07g032000, Sopen07g032020, Sopen07g032030, Sopen07g032200, Sopen07g032380, Sopen07g032410, Sopen07g032430, Sopen07g032610, Sopen07g032720, Sopen07g032750, Sopen07g032810, Sopen07g032900, Sopen07g032980, Sopen07g033040,
Sopen07g033390, Sopen07g033430, Sopen07g033440, Sopen07g033490, Sopen07g033690, Sopen07g033880, Sopen07g033970, Sopen07g034160, Sopen07g034220, Sopen07g034250, Sopen07g034740, Sopen07g034820, Sopen08g001030, Sopen08g001050, Sopen08g001210, Sopen08g001230, Sopen08g001300, Sopen08g001320, Sopen08g001360, Sopen08g001390, Sopen08g001590, Sopen08g001760, Sopen08g001900, Sopen08g002010, Sopen08g002110,
Sopen08g002130, Sopen08g002620, Sopen08g002640, Sopen08g002770, Sopen08g002960, Sopen08g003040, Sopen08g003120, Sopen08g003580, Sopen08g003700, Sopen08g003790, Sopen08g003810, Sopen08g003920, Sopen08g004020, Sopen08g004600, Sopen08g004850, Sopen08g004900, Sopen08g004940, Sopen08g005040, Sopen08g005110, Sopen08g005380, Sopen08g005580, Sopen08g005670, Sopen08g005690, Sopen08g005910, Sopen08g005970,
Sopen08g006040, Sopen08g006050, Sopen08g006180, Sopen08g006210, Sopen08g006250, Sopen08g006580, Sopen08g006600, Sopen08g006630, Sopen08g006660, Sopen08g006720, Sopen08g006760, Sopen08g006800, Sopen08g006960, Sopen08g006980, Sopen08g007070, Sopen08g007200, Sopen08g007300, Sopen08g007510, Sopen08g007570, Sopen08g007630, Sopen08g007890, Sopen08g007980, Sopen08g008020, Sopen08g008080, Sopen08g008140,
Sopen08g008230, Sopen08g008470, Sopen08g008500, Sopen08g008530, Sopen08g008550, Sopen08g008590, Sopen08g008620, Sopen08g008670, Sopen08g008680, Sopen08g008760, Sopen08g008790, Sopen08g008800, Sopen08g008810, Sopen08g008930, Sopen08g009360, Sopen08g009660, Sopen08g009670, Sopen08g009680, Sopen08g009690, Sopen08g009790, Sopen08g009870, Sopen08g010010, Sopen08g010040, Sopen08g010180, Sopen08g010330,
Sopen08g010370, Sopen08g010660, Sopen08g010750, Sopen08g010790, Sopen08g010820, Sopen08g010960, Sopen08g011220, Sopen08g011260, Sopen08g011300, Sopen08g011380, Sopen08g011390, Sopen08g011480, Sopen08g011490, Sopen08g011550, Sopen08g012040, Sopen08g012060, Sopen08g012110, Sopen08g012190, Sopen08g012290, Sopen08g012340, Sopen08g012420, Sopen08g012760, Sopen08g012850, Sopen08g012920, Sopen08g012930,
Sopen08g012980, Sopen08g013250, Sopen08g013270, Sopen08g013290, Sopen08g013320, Sopen08g013420, Sopen08g013520, Sopen08g013550, Sopen08g013660, Sopen08g013760, Sopen08g014100, Sopen08g014180, Sopen08g014250, Sopen08g014520, Sopen08g014640, Sopen08g014780, Sopen08g014810, Sopen08g014910, Sopen08g015320, Sopen08g015330, Sopen08g015390, Sopen08g015470, Sopen08g015510, Sopen08g015590, Sopen08g015790,
Sopen08g015870, Sopen08g015880, Sopen08g016080, Sopen08g016090, Sopen08g016110, Sopen08g016130, Sopen08g016190, Sopen08g016560, Sopen08g016690, Sopen08g016720, Sopen08g016820, Sopen08g017010, Sopen08g017060, Sopen08g017130, Sopen08g017160, Sopen08g017230, Sopen08g017440, Sopen08g017670, Sopen08g017760, Sopen08g017820, Sopen08g017950, Sopen08g018820, Sopen08g018830, Sopen08g018970, Sopen08g018980,
Sopen08g019000, Sopen08g019050, Sopen08g019320, Sopen08g019530, Sopen08g019550, Sopen08g019600, Sopen08g019660, Sopen08g019700, Sopen08g019760, Sopen08g020070, Sopen08g020080, Sopen08g020270, Sopen08g020360, Sopen08g020440, Sopen08g020530, Sopen08g020770, Sopen08g020990, Sopen08g021000, Sopen08g021060, Sopen08g021130, Sopen08g021200, Sopen08g021350, Sopen08g021360, Sopen08g021370, Sopen08g021660,
Sopen08g021720, Sopen08g021780, Sopen08g021860, Sopen08g021940, Sopen08g021960, Sopen08g021970, Sopen08g022110, Sopen08g022450, Sopen08g022480, Sopen08g022490, Sopen08g022790, Sopen08g022840, Sopen08g022890, Sopen08g022940, Sopen08g022980, Sopen08g023160, Sopen08g023180, Sopen08g023360, Sopen08g023390, Sopen08g023470, Sopen08g023890, Sopen08g024430, Sopen08g024500, Sopen08g024580, Sopen08g024620,
Sopen08g025060, Sopen08g025110, Sopen08g025140, Sopen08g025240, Sopen08g025250, Sopen08g025280, Sopen08g025580, Sopen08g025620, Sopen08g025890, Sopen08g025940, Sopen08g025990, Sopen08g026000, Sopen08g026180, Sopen08g026220, Sopen08g026270, Sopen08g026310, Sopen08g026450, Sopen08g026510, Sopen08g026650, Sopen08g026770, Sopen08g026780, Sopen08g026820, Sopen08g027370, Sopen08g027410, Sopen08g027420,
Sopen08g027450, Sopen08g027560, Sopen08g027580, Sopen08g027610, Sopen08g027690, Sopen08g027700, Sopen08g027910, Sopen08g028070, Sopen08g028120, Sopen08g028220, Sopen08g028270, Sopen08g028340, Sopen08g028640, Sopen08g028750, Sopen08g028780, Sopen08g029010, Sopen08g029150, Sopen08g029200, Sopen08g029360, Sopen08g029520, Sopen08g029570, Sopen08g029820, Sopen08g030490, Sopen08g030610, Sopen08g030880,
Sopen08g030890, Sopen08g030950, Sopen08g031300, Sopen08g031310, Sopen09g001160, Sopen09g001440, Sopen09g001590, Sopen09g001600, Sopen09g001650, Sopen09g001760, Sopen09g001950, Sopen09g002100, Sopen09g002130, Sopen09g002150, Sopen09g002190, Sopen09g002340, Sopen09g002370, Sopen09g002410, Sopen09g003120, Sopen09g003150, Sopen09g003170, Sopen09g003300, Sopen09g003350, Sopen09g003380, Sopen09g003610,
Sopen09g003740, Sopen09g004040, Sopen09g004180, Sopen09g004360, Sopen09g004390, Sopen09g004440, Sopen09g004530, Sopen09g004610, Sopen09g004910, Sopen09g004930, Sopen09g005110, Sopen09g005120, Sopen09g005190, Sopen09g005250, Sopen09g005360, Sopen09g005570, Sopen09g007100, Sopen09g007180, Sopen09g007380, Sopen09g007540, Sopen09g007780, Sopen09g008290, Sopen09g008340, Sopen09g008400, Sopen09g008440,
Sopen09g008460, Sopen09g008810, Sopen09g008820, Sopen09g008890, Sopen09g008920, Sopen09g008990, Sopen09g009080, Sopen09g009180, Sopen09g009200, Sopen09g009210, Sopen09g009360, Sopen09g009430, Sopen09g009630, Sopen09g009660, Sopen09g009790, Sopen09g009820, Sopen09g009990, Sopen09g010290, Sopen09g010380, Sopen09g010460, Sopen09g010520, Sopen09g010560, Sopen09g010850, Sopen09g010890, Sopen09g011040,
Sopen09g011250, Sopen09g011280, Sopen09g011310, Sopen09g011410, Sopen09g011420, Sopen09g011450, Sopen09g011530, Sopen09g011660, Sopen09g011770, Sopen09g011920, Sopen09g012040, Sopen09g012060, Sopen09g012100, Sopen09g012640, Sopen09g012660, Sopen09g012690, Sopen09g012770, Sopen09g012850, Sopen09g012870, Sopen09g012950, Sopen09g012980, Sopen09g013090, Sopen09g013120, Sopen09g013150, Sopen09g013340,
Sopen09g013420, Sopen09g013430, Sopen09g013530, Sopen09g013640, Sopen09g013680, Sopen09g013860, Sopen09g013900, Sopen09g014120, Sopen09g014160, Sopen09g014190, Sopen09g014220, Sopen09g014270, Sopen09g014280, Sopen09g014480, Sopen09g014670, Sopen09g014780, Sopen09g014800, Sopen09g014840, Sopen09g014890, Sopen09g014990, Sopen09g015040, Sopen09g015050, Sopen09g015080, Sopen09g015170, Sopen09g015180,
Sopen09g015570, Sopen09g015580, Sopen09g015690, Sopen09g015820, Sopen09g015870, Sopen09g015880, Sopen09g015900, Sopen09g015940, Sopen09g015960, Sopen09g016030, Sopen09g016070, Sopen09g016250, Sopen09g016360, Sopen09g016380, Sopen09g016510, Sopen09g016550, Sopen09g016660, Sopen09g016820, Sopen09g017250, Sopen09g017300, Sopen09g017410, Sopen09g017710, Sopen09g017830, Sopen09g017970, Sopen09g018020,
Sopen09g018030, Sopen09g018060, Sopen09g018100, Sopen09g018420, Sopen09g018640, Sopen09g018850, Sopen09g018890, Sopen09g018910, Sopen09g019010, Sopen09g019030, Sopen09g019080, Sopen09g019270, Sopen09g019390, Sopen09g019540, Sopen09g019570, Sopen09g019690, Sopen09g019960, Sopen09g020010, Sopen09g020140, Sopen09g020190, Sopen09g020270, Sopen09g020350, Sopen09g020370, Sopen09g020470, Sopen09g020480,
Sopen09g020590, Sopen09g020840, Sopen09g020860, Sopen09g020990, Sopen09g021370, Sopen09g021490, Sopen09g021560, Sopen09g021590, Sopen09g021610, Sopen09g021660, Sopen09g021730, Sopen09g021740, Sopen09g021880, Sopen09g022110, Sopen09g022230, Sopen09g022310, Sopen09g022420, Sopen09g022540, Sopen09g022550, Sopen09g022560, Sopen09g022950, Sopen09g023150, Sopen09g023230, Sopen09g023340, Sopen09g023520,
Sopen09g023530, Sopen09g023620, Sopen09g023920, Sopen09g023950, Sopen09g023990, Sopen09g024110, Sopen09g024250, Sopen09g024400, Sopen09g024430, Sopen09g024480, Sopen09g024650, Sopen09g024750, Sopen09g025160, Sopen09g025200, Sopen09g025220, Sopen09g025290, Sopen09g025620, Sopen09g025670, Sopen09g025930, Sopen09g025970, Sopen09g026070, Sopen09g026120, Sopen09g026140, Sopen09g026230, Sopen09g026280,
Sopen09g026570, Sopen09g026690, Sopen09g026850, Sopen09g026860, Sopen09g026890, Sopen09g026970, Sopen09g027000, Sopen09g027050, Sopen09g027380, Sopen09g027410, Sopen09g027580, Sopen09g028100, Sopen09g028160, Sopen09g028170, Sopen09g028340, Sopen09g028380, Sopen09g028540, Sopen09g028630, Sopen09g028780, Sopen09g028920, Sopen09g028980, Sopen09g029280, Sopen09g029300, Sopen09g029670, Sopen09g029720,
Sopen09g029750, Sopen09g029940, Sopen09g030110, Sopen09g030280, Sopen09g030410, Sopen09g030440, Sopen09g030820, Sopen09g030950, Sopen09g030970, Sopen09g031020, Sopen09g031030, Sopen09g031060, Sopen09g031100, Sopen09g031210, Sopen09g031380, Sopen09g031770, Sopen09g031900, Sopen09g031910, Sopen09g031970, Sopen09g031980, Sopen09g032190, Sopen09g032240, Sopen09g032360, Sopen09g032490, Sopen09g032640,
Sopen09g032810, Sopen09g032850, Sopen09g033290, Sopen09g033590, Sopen09g033610, Sopen09g033700, Sopen09g033770, Sopen09g033780, Sopen09g033890, Sopen09g033900, Sopen09g034010, Sopen09g034130, Sopen09g034200, Sopen09g034220, Sopen09g034340, Sopen09g034350, Sopen09g034410, Sopen09g034560, Sopen09g034730, Sopen09g034820, Sopen09g034860, Sopen09g034970, Sopen09g035170, Sopen09g035260, Sopen09g035690,
Sopen09g036000, Sopen09g036120, Sopen09g036220, Sopen09g036260, Sopen09g036270, Sopen10g001220, Sopen10g001320, Sopen10g001420, Sopen10g001470, Sopen10g001480, Sopen10g001500, Sopen10g001660, Sopen10g001870, Sopen10g001890, Sopen10g002040, Sopen10g002080, Sopen10g002090, Sopen10g002120, Sopen10g002200, Sopen10g002270, Sopen10g002300, Sopen10g002330, Sopen10g002400, Sopen10g002440, Sopen10g002770,
Sopen10g002960, Sopen10g003000, Sopen10g003220, Sopen10g003430, Sopen10g003970, Sopen10g004000, Sopen10g004580, Sopen10g004640, Sopen10g004720, Sopen10g004910, Sopen10g005050, Sopen10g005140, Sopen10g005180, Sopen10g005310, Sopen10g005530, Sopen10g005660, Sopen10g005680, Sopen10g005690, Sopen10g005750, Sopen10g005980, Sopen10g006130, Sopen10g006180, Sopen10g006210, Sopen10g006310, Sopen10g006440,
Sopen10g006460, Sopen10g006700, Sopen10g006880, Sopen10g007110, Sopen10g007180, Sopen10g007280, Sopen10g007310, Sopen10g007360, Sopen10g007370, Sopen10g007400, Sopen10g007430, Sopen10g007570, Sopen10g007620, Sopen10g007840, Sopen10g007940, Sopen10g007970, Sopen10g007980, Sopen10g008130, Sopen10g008490, Sopen10g008660, Sopen10g008670, Sopen10g008800, Sopen10g008810, Sopen10g008840, Sopen10g008850,
Sopen10g009000, Sopen10g009010, Sopen10g009300, Sopen10g009340, Sopen10g009370, Sopen10g009380, Sopen10g009430, Sopen10g009580, Sopen10g009660, Sopen10g009790, Sopen10g009810, Sopen10g010030, Sopen10g010320, Sopen10g010340, Sopen10g010430, Sopen10g010500, Sopen10g010550, Sopen10g010650, Sopen10g010670, Sopen10g010700, Sopen10g010860, Sopen10g010880, Sopen10g010970, Sopen10g011000, Sopen10g011020,
Sopen10g011220, Sopen10g011240, Sopen10g011330, Sopen10g011370, Sopen10g011610, Sopen10g011630, Sopen10g011770, Sopen10g012010, Sopen10g012040, Sopen10g012120, Sopen10g012290, Sopen10g012460, Sopen10g012480, Sopen10g012640, Sopen10g012660, Sopen10g012920, Sopen10g012960, Sopen10g013110, Sopen10g013120, Sopen10g013280, Sopen10g013340, Sopen10g013350, Sopen10g013410, Sopen10g013440, Sopen10g013500,
Sopen10g013610, Sopen10g013970, Sopen10g014070, Sopen10g014210, Sopen10g014230, Sopen10g014270, Sopen10g014420, Sopen10g014530, Sopen10g014610, Sopen10g014650, Sopen10g014680, Sopen10g014700, Sopen10g014740, Sopen10g015050, Sopen10g015080, Sopen10g015090, Sopen10g015130, Sopen10g015230, Sopen10g015330, Sopen10g015360, Sopen10g015510, Sopen10g015520, Sopen10g015730, Sopen10g015860, Sopen10g015970,
Sopen10g016060, Sopen10g016150, Sopen10g016420, Sopen10g016560, Sopen10g016570, Sopen10g016740, Sopen10g016800, Sopen10g017020, Sopen10g017040, Sopen10g017120, Sopen10g017240, Sopen10g017420, Sopen10g017460, Sopen10g017590, Sopen10g017650, Sopen10g017730, Sopen10g017830, Sopen10g017900, Sopen10g018200, Sopen10g018340, Sopen10g018590, Sopen10g018600, Sopen10g018680, Sopen10g018710, Sopen10g018950,
Sopen10g019190, Sopen10g019320, Sopen10g019340, Sopen10g019470, Sopen10g019830, Sopen10g020060, Sopen10g020090, Sopen10g020130, Sopen10g020170, Sopen10g020430, Sopen10g020500, Sopen10g020580, Sopen10g020620, Sopen10g020960, Sopen10g021060, Sopen10g021190, Sopen10g021240, Sopen10g021380, Sopen10g021660, Sopen10g021710, Sopen10g021800, Sopen10g021910, Sopen10g022100, Sopen10g022350, Sopen10g022420,
Sopen10g022460, Sopen10g022480, Sopen10g022910, Sopen10g022920, Sopen10g022990, Sopen10g023040, Sopen10g023050, Sopen10g023100, Sopen10g023110, Sopen10g023250, Sopen10g023590, Sopen10g023780, Sopen10g023850, Sopen10g024210, Sopen10g024340, Sopen10g024390, Sopen10g024570, Sopen10g024600, Sopen10g024610, Sopen10g025020, Sopen10g025120, Sopen10g025140, Sopen10g025260, Sopen10g025270, Sopen10g025290,
Sopen10g025310, Sopen10g025380, Sopen10g025450, Sopen10g025700, Sopen10g025740, Sopen10g025840, Sopen10g025990, Sopen10g026000, Sopen10g026060, Sopen10g026170, Sopen10g026270, Sopen10g026290, Sopen10g026300, Sopen10g026440, Sopen10g026620, Sopen10g026640, Sopen10g026650, Sopen10g026690, Sopen10g026990, Sopen10g027170, Sopen10g027300, Sopen10g027480, Sopen10g027490, Sopen10g027520, Sopen10g027730,
Sopen10g027770, Sopen10g027840, Sopen10g028270, Sopen10g028280, Sopen10g028330, Sopen10g028360, Sopen10g028910, Sopen10g029130, Sopen10g029270, Sopen10g029290, Sopen10g029520, Sopen10g029620, Sopen10g029840, Sopen10g029960, Sopen10g030000, Sopen10g030130, Sopen10g030140, Sopen10g030150, Sopen10g030240, Sopen10g030490, Sopen10g030590, Sopen10g030680, Sopen10g030840, Sopen10g030980, Sopen10g031280,
Sopen10g031370, Sopen10g031490, Sopen10g031680, Sopen10g031730, Sopen10g031750, Sopen10g031880, Sopen10g032290, Sopen10g032470, Sopen10g032640, Sopen10g032660, Sopen10g032680, Sopen10g032710, Sopen10g032730, Sopen10g032740, Sopen10g033110, Sopen10g033140, Sopen10g033220, Sopen10g033240, Sopen10g033420, Sopen10g033440, Sopen10g033660, Sopen10g033800, Sopen10g033980, Sopen10g034020, Sopen10g034080,
Sopen10g034480, Sopen10g034840, Sopen10g034870, Sopen10g035010, Sopen10g035070, Sopen10g035190, Sopen10g035310, Sopen10g035350, Sopen10g035800, Sopen10g036130, Sopen10g036160, Sopen11g001040, Sopen11g001050, Sopen11g001100, Sopen11g001340, Sopen11g001860, Sopen11g001910, Sopen11g002020, Sopen11g002170, Sopen11g002240, Sopen11g002250, Sopen11g002260, Sopen11g002290, Sopen11g002560, Sopen11g002610,
Sopen11g002620, Sopen11g002670, Sopen11g002740, Sopen11g002830, Sopen11g003450, Sopen11g003560, Sopen11g003790, Sopen11g003870, Sopen11g003890, Sopen11g003920, Sopen11g003970, Sopen11g004450, Sopen11g004470, Sopen11g004560, Sopen11g004580, Sopen11g004610, Sopen11g004620, Sopen11g004720, Sopen11g004800, Sopen11g004850, Sopen11g004970, Sopen11g005020, Sopen11g005120, Sopen11g005140, Sopen11g005340,
Sopen11g005520, Sopen11g005580, Sopen11g005600, Sopen11g005610, Sopen11g005770, Sopen11g006110, Sopen11g006210, Sopen11g006290, Sopen11g006430, Sopen11g006620, Sopen11g006710, Sopen11g006990, Sopen11g007070, Sopen11g007240, Sopen11g007430, Sopen11g007460, Sopen11g007640, Sopen11g007750, Sopen11g007770, Sopen11g008010, Sopen11g008100, Sopen11g008120, Sopen11g008140, Sopen11g008180, Sopen11g008410,
Sopen11g008450, Sopen11g008500, Sopen11g008600, Sopen11g008800, Sopen11g008910, Sopen11g009100, Sopen11g009160, Sopen11g009190, Sopen11g009460, Sopen11g009670, Sopen11g009970, Sopen11g010100, Sopen11g010200, Sopen11g010210, Sopen11g010320, Sopen11g010580, Sopen11g010670, Sopen11g010750, Sopen11g011470, Sopen11g011550, Sopen11g011620, Sopen11g011660, Sopen11g011670, Sopen11g011760, Sopen11g011770,
Sopen11g011880, Sopen11g011930, Sopen11g012060, Sopen11g012080, Sopen11g012140, Sopen11g012280, Sopen11g012360, Sopen11g012410, Sopen11g012600, Sopen11g012800, Sopen11g012970, Sopen11g013060, Sopen11g013160, Sopen11g013240, Sopen11g013250, Sopen11g013520, Sopen11g013580, Sopen11g013620, Sopen11g013740, Sopen11g013760, Sopen11g013770, Sopen11g013990, Sopen11g014010, Sopen11g014160, Sopen11g014170,
Sopen11g014180, Sopen11g014220, Sopen11g014230, Sopen11g014330, Sopen11g014430, Sopen11g014610, Sopen11g014720, Sopen11g014840, Sopen11g015020, Sopen11g015050, Sopen11g015090, Sopen11g015230, Sopen11g015260, Sopen11g015370, Sopen11g015390, Sopen11g015470, Sopen11g015660, Sopen11g015760, Sopen11g015850, Sopen11g015860, Sopen11g015910, Sopen11g015920, Sopen11g016020, Sopen11g016150, Sopen11g016430,
Sopen11g016500, Sopen11g016510, Sopen11g016710, Sopen11g016770, Sopen11g016800, Sopen11g016820, Sopen11g016850, Sopen11g016950, Sopen11g016960, Sopen11g017030, Sopen11g017230, Sopen11g017400, Sopen11g017810, Sopen11g017970, Sopen11g018050, Sopen11g018260, Sopen11g018290, Sopen11g018420, Sopen11g018450, Sopen11g018460, Sopen11g018480, Sopen11g018660, Sopen11g018740, Sopen11g018770, Sopen11g018990,
Sopen11g019000, Sopen11g019070, Sopen11g019090, Sopen11g019140, Sopen11g019340, Sopen11g019350, Sopen11g019830, Sopen11g020010, Sopen11g020190, Sopen11g020210, Sopen11g020220, Sopen11g020350, Sopen11g020690, Sopen11g020740, Sopen11g021030, Sopen11g021200, Sopen11g021320, Sopen11g021430, Sopen11g021530, Sopen11g021560, Sopen11g021690, Sopen11g021790, Sopen11g021800, Sopen11g021880, Sopen11g021970,
Sopen11g022060, Sopen11g022200, Sopen11g022450, Sopen11g022500, Sopen11g022620, Sopen11g022670, Sopen11g022830, Sopen11g022960, Sopen11g023010, Sopen11g023080, Sopen11g023100, Sopen11g023410, Sopen11g023480, Sopen11g023630, Sopen11g023780, Sopen11g023980, Sopen11g024030, Sopen11g024070, Sopen11g024160, Sopen11g024620, Sopen11g024930, Sopen11g025250, Sopen11g025590, Sopen11g025630, Sopen11g025690,
Sopen11g025700, Sopen11g025760, Sopen11g026000, Sopen11g026040, Sopen11g026110, Sopen11g026140, Sopen11g026190, Sopen11g026450, Sopen11g026500, Sopen11g026560, Sopen11g026720, Sopen11g026760, Sopen11g027170, Sopen11g027230, Sopen11g027240, Sopen11g027270, Sopen11g027550, Sopen11g027610, Sopen11g027710, Sopen11g027740, Sopen11g027850, Sopen11g028240, Sopen11g028390, Sopen11g028620, Sopen11g028670,
Sopen11g028810, Sopen11g028850, Sopen11g028860, Sopen11g028880, Sopen11g028920, Sopen11g028930, Sopen11g029000, Sopen11g029050, Sopen11g029090, Sopen11g029180, Sopen11g029580, Sopen11g029590, Sopen11g029970, Sopen11g030000, Sopen11g030080, Sopen11g030150, Sopen11g030410, Sopen11g030480, Sopen11g030570, Sopen11g030840, Sopen11g030850, Sopen11g030900, Sopen12g001020, Sopen12g001200, Sopen12g001240,
Sopen12g001320, Sopen12g001510, Sopen12g001740, Sopen12g001760, Sopen12g002070, Sopen12g002280, Sopen12g002440, Sopen12g002460, Sopen12g002470, Sopen12g002700, Sopen12g002850, Sopen12g002860, Sopen12g002900, Sopen12g003390, Sopen12g003540, Sopen12g003710, Sopen12g003960, Sopen12g004050, Sopen12g004140, Sopen12g004250, Sopen12g004370, Sopen12g004380, Sopen12g004550, Sopen12g004800, Sopen12g005110,
Sopen12g005270, Sopen12g005420, Sopen12g005460, Sopen12g005490, Sopen12g005640, Sopen12g005690, Sopen12g005830, Sopen12g005860, Sopen12g005930, Sopen12g006000, Sopen12g006250, Sopen12g006350, Sopen12g006880, Sopen12g007020, Sopen12g007190, Sopen12g007580, Sopen12g007680, Sopen12g007990, Sopen12g008030, Sopen12g008100, Sopen12g008130, Sopen12g008160, Sopen12g008370, Sopen12g008430, Sopen12g008440,
Sopen12g008470, Sopen12g008620, Sopen12g008810, Sopen12g008950, Sopen12g009050, Sopen12g009250, Sopen12g009400, Sopen12g009450, Sopen12g009460, Sopen12g009510, Sopen12g009520, Sopen12g009800, Sopen12g009810, Sopen12g009930, Sopen12g010000, Sopen12g010030, Sopen12g010360, Sopen12g010700, Sopen12g010750, Sopen12g010820, Sopen12g010840, Sopen12g011090, Sopen12g011170, Sopen12g011250, Sopen12g011260,
Sopen12g011370, Sopen12g011390, Sopen12g011560, Sopen12g011710, Sopen12g011720, Sopen12g011730, Sopen12g011780, Sopen12g011850, Sopen12g012140, Sopen12g012150, Sopen12g012160, Sopen12g012280, Sopen12g012320, Sopen12g012580, Sopen12g012610, Sopen12g012620, Sopen12g012710, Sopen12g012730, Sopen12g012740, Sopen12g012750, Sopen12g012780, Sopen12g013070, Sopen12g013100, Sopen12g013110, Sopen12g013160,
Sopen12g013210, Sopen12g013230, Sopen12g013280, Sopen12g013460, Sopen12g013600, Sopen12g013620, Sopen12g013630, Sopen12g013780, Sopen12g013940, Sopen12g014060, Sopen12g014110, Sopen12g014220, Sopen12g014370, Sopen12g014450, Sopen12g014460, Sopen12g014500, Sopen12g014530, Sopen12g014600, Sopen12g014850, Sopen12g014860, Sopen12g014950, Sopen12g015160, Sopen12g015250, Sopen12g015280, Sopen12g015290,
Sopen12g015400, Sopen12g015460, Sopen12g015510, Sopen12g015560, Sopen12g015640, Sopen12g015900, Sopen12g015910, Sopen12g015930, Sopen12g016080, Sopen12g016360, Sopen12g016440, Sopen12g016600, Sopen12g016740, Sopen12g017190, Sopen12g017200, Sopen12g017210, Sopen12g017220, Sopen12g017300, Sopen12g017490, Sopen12g017600, Sopen12g017720, Sopen12g017770, Sopen12g017810, Sopen12g018020, Sopen12g018220,
Sopen12g018420, Sopen12g018470, Sopen12g018530, Sopen12g018570, Sopen12g018690, Sopen12g018760, Sopen12g018840, Sopen12g018960, Sopen12g019100, Sopen12g019180, Sopen12g019370, Sopen12g019420, Sopen12g019440, Sopen12g019450, Sopen12g019690, Sopen12g019700, Sopen12g019780, Sopen12g019880, Sopen12g019900, Sopen12g019960, Sopen12g019970, Sopen12g020280, Sopen12g020320, Sopen12g020340, Sopen12g020820,
Sopen12g020840, Sopen12g020950, Sopen12g021050, Sopen12g021180, Sopen12g021430, Sopen12g021600, Sopen12g021610, Sopen12g021630, Sopen12g021720, Sopen12g021820, Sopen12g021980, Sopen12g022080, Sopen12g022260, Sopen12g022350, Sopen12g022380, Sopen12g022790, Sopen12g023350, Sopen12g023360, Sopen12g023540, Sopen12g023750, Sopen12g023940, Sopen12g024010, Sopen12g024050, Sopen12g024250, Sopen12g024510,
Sopen12g024540, Sopen12g024600, Sopen12g024730, Sopen12g024810, Sopen12g024890, Sopen12g025020, Sopen12g025070, Sopen12g025300, Sopen12g025450, Sopen12g025500, Sopen12g025540, Sopen12g025650, Sopen12g026050, Sopen12g026170, Sopen12g026530, Sopen12g026560, Sopen12g026580, Sopen12g026760, Sopen12g026780, Sopen12g026980, Sopen12g027120, Sopen12g027160, Sopen12g027190, Sopen12g027220, Sopen12g027300,
Sopen12g027490, Sopen12g027520, Sopen12g027560, Sopen12g027660, Sopen12g027890, Sopen12g028010, Sopen12g028100, Sopen12g028130, Sopen12g028370, Sopen12g028440, Sopen12g028790, Sopen12g029300, Sopen12g029420, Sopen12g029600, Sopen12g029610, Sopen12g029640, Sopen12g029790, Sopen12g029940, Sopen12g029960, Sopen12g030690, Sopen12g030860, Sopen12g031160, Sopen12g031440, Sopen12g031590, Sopen12g031810,
Sopen12g031870, Sopen12g032000, Sopen12g032050, Sopen12g032070, Sopen12g032080, Sopen12g032420, Sopen12g032530, Sopen12g033130, Sopen12g033150, Sopen12g033220, Sopen12g033260, Sopen12g033300, Sopen12g033320, Sopen12g033560, Sopen12g033600, Sopen12g033680, Sopen12g033800, Sopen12g033960, Sopen12g033990, Sopen12g034010, Sopen12g034030, Sopen12g034140, Sopen12g034150, Sopen12g034170, Sopen12g034240,
Sopen12g034510, Sopen12g034590, Sopen12g034910, Sopen12g034960
